Ligand: IL33
Organism: Macaca mulatta

Receptors in cell-cell communication lists:
- IL1RAP (Interleukin-1 receptor accessory protein): listed by ConnectomeDB2025; inferred from the human pair; PMID 19996325
- IL1RL1: listed by ConnectomeDB2025; inferred from the human pair; PMID 16286016, 19996325, 20926795, 29763370